A KEGG organism pathway
Organism: Candidatus Nitrosotenuis sp. DW1 (Prokaryotes > Archaea > Nitrososphaerota > Nitrosotenuis)
Derived from the reference map by orthology, which does not show that the pathway is active here.

[Interactions and regulation (reference wiring, genes placed by orthology)]
* The complex of DSQ19_00690 [cheA] + DSQ19_00875 [mcp]/DSQ19_02315 [mcp] + DSQ19_00675 [cheW]/DSQ19_00710 [cheW] activates DSQ19_00715 [cheY] group (DSQ19_00715 [cheY], DSQ19_03110 [cheY], DSQ19_03840 [cheY], DSQ19_04785 [cheY], DSQ19_05445 [cheY], DSQ19_05475 [cheY], DSQ19_06155 [cheY], DSQ19_06200 [cheY], DSQ19_07115 [cheY]) and DSQ19_00685 [cheB] by phosphorylation.
* DSQ19_00685 [cheB] inhibits DSQ19_00875 [mcp]/DSQ19_02315 [mcp] by demethylation.
* DSQ19_00705 [cheR] activates DSQ19_00875 [mcp]/DSQ19_02315 [mcp] by methylation.
* DSQ19_02680 [nisR] induces expression of DSQ19_02680 [nisR].

[Genes]
* pstS (DSQ19_03950): phosphate ABC transporter substrate-binding protein PstS [K02040]
* DSQ19_02680: response regulator [K20488]
* DSQ19_00865: CoA ester lyase [K01644; EC 4.1.3.34]
* DSQ19_09175: NAD-dependent malic enzyme [K00027; EC 1.1.1.38]
* DSQ19_01150: P-II family nitrogen regulator [K04751]
* DSQ19_01225: P-II family nitrogen regulator [K04751]
* DSQ19_02665: P-II family nitrogen regulator [K04751]
* DSQ19_05740: P-II family nitrogen regulator [K04751]
* glnA (DSQ19_10480): type I glutamate--ammonia ligase [K01915; EC 6.3.1.2]
* DSQ19_00805: acetyl-CoA acetyltransferase [K00626; EC 2.3.1.9]
* DSQ19_00705: protein-glutamate O-methyltransferase CheR [K00575; EC 2.1.1.80]
* DSQ19_00875: hypothetical protein [K03406]
* DSQ19_02315: hypothetical protein [K03406]
* DSQ19_00675: chemotaxis protein CheW [K03408]
* DSQ19_00710: chemotaxis protein CheW [K03408]
* DSQ19_00690: hypothetical protein [K03407; EC 2.7.13.3]
* DSQ19_00715: two-component system response regulator [K03413]
* DSQ19_03110: response regulator [K03413]
* DSQ19_03840: response regulator [K03413]
* DSQ19_04785: response regulator [K03413]
* DSQ19_05445: response regulator [K03413]
* DSQ19_05475: two-component system response regulator [K03413]
* DSQ19_06155: two-component system response regulator [K03413]
* DSQ19_06200: response regulator [K03413]
* DSQ19_07115: response regulator [K03413]
* DSQ19_00685: chemotaxis response regulator protein-glutamate methylesterase [K03412; EC 3.1.1.61, 3.5.1.44]
* DSQ19_03775: response regulator [K13589]
* DSQ19_04260: response regulator [K13589]
* DSQ19_05640: response regulator [K13589]
* DSQ19_01495: cytochrome bc complex cytochrome b subunit [K00412]

Name of this pathway: Two-component system - Candidatus Nitrosotenuis sp. DW1
KEGG pathway niu02020
Class: Environmental Information Processing > Signal transduction
